Pathway: Sulfur metabolism - Bacillus tropicus
KEGG pathway btro00920
Organism: Bacillus tropicus (Prokaryotes > Bacteria > Bacilli > Bacillus)
Derived from the reference map by orthology, which does not show that the pathway is active here.
Only part of this genome's gene assignments is listed here.
Class: Metabolism > Energy metabolism

Sulfur is an essential element for life and the metabolism of organic sulfur compounds plays an important role in the global sulfur cycle. Sulfur occurs in various oxidation states ranging from +6 in sulfate to -2 in sulfide (H2S). Sulfate reduction can occur in both an energy consuming assimilatory pathway and an energy producing dissimilatory pathway. The assimilatory pathway, which is found in a wide range of organisms, produces reduced sulfur compounds for the biosynthesis of S-containing amino acids and does not lead to direct excretion of sulfide. In the dissimilatory pathway, which is restricted to obligatory anaerobic bacterial and archaeal lineages, sulfate (or sulfur) is the terminal electron acceptor of the respiratory chain producing large quantities of inorganic sulfide. Both pathways start from the activation of sulfate by reaction with ATP to form adenylyl sulfate (APS). In the assimilatory pathway APS is converted to 3'-phosphoadenylyl sulfate (PAPS) and then reduced to sulfite, and sulfite is further reduced to sulfide by the assimilatory sulfite reductase. In the dissimilatory pathway APS is directly reduced to sulfite, and sulfite is further reduced to sulfide by the dissimilatory sulfite reductase. The capacity for oxidation of sulfur is quite widespread among bacteria and archaea, comprising phototrophs and chemolithoautotrophs. The SOX (sulfur-oxidation) system is a well-known sulfur oxidation pathway and is found in both photosynthetic and non-photosynthetic sulfur-oxidizing bacteria. Green sulfur bacteria and purple sulfur bacteria carry out anoxygenic photosynthesis with reduced sulfur compounds such as sulfide and elemental sulfur, as well as thiosulfate (in some species with the SOX system), as the electron donor for photoautotrophic growth. In some chemolithoautotrophic sulfur oxidizers (such as Thiobacillus denitrificans), it has been suggested that dissimilatory sulfur reduction enzymes operate in the reverse direction, forming a sulfur oxidation pathway from sulfite to APS and then to sulfate.

Cysteine biosynthesis, serine => cysteine (module M00021, complete in this genome)
(1) L-Serine => O-Acetyl-L-serine. L-Serine + Acetyl-CoA <=> O-Acetyl-L-serine + CoA (R00586, EC 2.3.1.30). Catalysed by serine O-acetyltransferase: cysE (FJR70_22190).
(2) O-Acetyl-L-serine + Hydrogen sulfide => L-Cysteine. O-Acetyl-L-serine + Hydrogen sulfide <=> L-Cysteine + Acetate (R00897, EC 2.5.1.47). Catalysed by cysteine synthase: cysK (FJR70_01630), cysK (FJR70_22015).

Assimilatory sulfate reduction, sulfate => H2S (module M00176, partly present)
(1) Sulfate <=> Adenylyl sulfate. ATP + Sulfate <=> Diphosphate + Adenylyl sulfate (R00529, EC 2.7.7.4). Catalysed by sulfate adenylyltransferase: sat (FJR70_29765).
(2) Adenylyl sulfate => 3'-Phosphoadenylyl sulfate. ATP + Adenylyl sulfate <=> ADP + 3'-Phosphoadenylyl sulfate (R00509, EC 2.7.1.25). Catalysed by adenylylsulfate kinase: cysC (FJR70_29770).
(3) 3'-Phosphoadenylyl sulfate => Sulfite. Thioredoxin + 3'-Phosphoadenylyl sulfate <=> Thioredoxin disulfide + Sulfite + Adenosine 3',5'-bisphosphate (R02021, EC 1.8.4.8). Catalysed by phosphoadenosine phosphosulfate reductase: FJR70_29760.
(4) Sulfite <=> Hydrogen sulfide. Hydrogen sulfide + 3 NADP+ + 3 H2O <=> Sulfite + 3 NADPH + 3 H+ (R00858, EC 1.8.1.2). Catalysed by sulfite reductase (NADPH) flavoprotein alpha-component: FJR70_17645.

Further reactions
Thiosulfate => Tetrathionate. 2 Thiosulfate + Decylubiquinone <=> Tetrathionate + Decylubiquinol (R07177, EC 1.8.5.2). Catalysed by thiosulfate dehydrogenase (quinone) large subunit: FJR70_15540, FJR70_22645.
3'-Phosphoadenylyl sulfate => Adenylyl sulfate. 3'-Phosphoadenylyl sulfate + H2O <=> Adenylyl sulfate + Orthophosphate (R00508, EC 3.1.3.7). Catalysed by bifunctional oligoribonuclease and PAP phosphatase NrnA: FJR70_16775.
O-Succinyl-L-homoserine + Hydrogen sulfide => Succinate + L-Homocysteine. O-Succinyl-L-homoserine + Hydrogen sulfide <=> L-Homocysteine + Succinate (R01288, EC 2.5.1.48). Catalysed by cystathionine gamma-synthase: metI (FJR70_15070).
L-Homocysteine => Hydrogen sulfide. L-Homocysteine + H2O <=> Hydrogen sulfide + Ammonia + 2-Oxobutanoate (R01283, EC 4.4.1.2). Catalysed by cystathionine gamma-lyase / homocysteine desulfhydrase: FJR70_15650.
Thiosulfate => Sulfite. Thiosulfate + Cyanide ion <=> Sulfite + Thiocyanate (R01931, EC 2.8.1.1). Catalysed by thiosulfate/3-mercaptopyruvate sulfurtransferase: FJR70_00595.
L-Homoserine => O-Succinyl-L-homoserine. Succinyl-CoA + L-Homoserine <=> CoA + O-Succinyl-L-homoserine (R01777, EC 2.3.1.46). Catalysed by homoserine O-acetyltransferase/O-succinyltransferase: FJR70_17505; homoserine O-succinyltransferase/O-acetyltransferase: metA (FJR70_21170).
Alkanesulfonate => Sulfite. Alkanesulfonate + Reduced FMN + Oxygen <=> Aldehyde + FMN + Sulfite + H2O (R07210, EC 1.14.14.5). Catalysed by alkanesulfonate monooxygenase: ssuD (FJR70_04555).
Methanesulfonic acid => Sulfite. Methanesulfonic acid + Reduced FMN + Oxygen <=> FMN + Sulfite + H2O + Formaldehyde (R10206, EC 1.14.14.34, 1.14.14.5). Catalysed by alkanesulfonate monooxygenase: ssuD.

Other genes on the map
FJR70_04540: ABC transporter ATP-binding protein [K15555; EC 7.6.2.14]

Modules complete in this genome
Cysteine biosynthesis, serine => cysteine (M00021)
